Organism: Erythrobacter neustonensis. Proteins placed by automatic annotation (unreviewed entries).

Other members. Genes: A9D12_09015 (A0A192D4Q7)

Pathway: siroheme biosynthesis (porphyrin-containing compound metabolism) in Erythrobacter neustonensis.
